A KEGG organism pathway
Organism: Gordonia iterans (Prokaryotes > Bacteria > Actinomycetota > Gordonia)
Derived from the reference map by orthology, which does not show that the pathway is active here.

## Reaction sequence 1
Step 1: D-Fructose 6-phosphate <=> D-Mannose 6-phosphate. D-Mannose 6-phosphate <=> D-Fructose 6-phosphate (R00772, EC 5.3.1.8). Catalysed by mannose-6-phosphate isomerase: manA (C6V83_14630).
Step 2: D-Mannose 6-phosphate <=> D-Mannose 1-phosphate (R01818, EC 5.4.2.8). Catalysed by phosphomannomutase: C6V83_06965.
Step 3: D-Mannose 1-phosphate => GDP-mannose. GTP + D-Mannose 1-phosphate <=> Diphosphate + GDP-mannose (R00885, EC 2.7.7.13). Catalysed by mannose-1-phosphate guanylyltransferase: C6V83_07345.

## Further reactions
D-Fructose 6-phosphate => D-Fructose 1,6-bisphosphate. ATP + D-Fructose 6-phosphate <=> ADP + D-Fructose 1,6-bisphosphate (R00756, EC 2.7.1.11). Catalysed by ATP-dependent phosphofructokinase / diphosphate-dependent phosphofructokinase: C6V83_14330.
D-Fructose 1,6-bisphosphate => D-Fructose 6-phosphate. D-Fructose 1,6-bisphosphate + H2O <=> D-Fructose 6-phosphate + Orthophosphate (R00762, EC 3.1.3.11). Catalysed by fructose-1,6-bisphosphatase II: glpX (C6V83_06285).
D-Fructose 6-phosphate <=> D-Fructose 1,6-bisphosphate. Diphosphate + D-Fructose 6-phosphate <=> Orthophosphate + D-Fructose 1,6-bisphosphate (R00764, EC 2.7.1.90). Catalysed by ATP-dependent phosphofructokinase / diphosphate-dependent phosphofructokinase: C6V83_14330.
D-Fructose 1,6-bisphosphate <=> D-Glyceraldehyde 3-phosphate. D-Fructose 1,6-bisphosphate <=> Glycerone phosphate + D-Glyceraldehyde 3-phosphate (R01068, EC 4.1.2.13). Catalysed by fructose-bisphosphate aldolase, class II: C6V83_03510.
D-Glyceraldehyde 3-phosphate <=> Glycerone phosphate (R01015, EC 5.3.1.1). Catalysed by triosephosphate isomerase (TIM): C6V83_10460.
D-Fructose 1-phosphate <=> Glycerone phosphate + D-Glyceraldehyde (R02568, EC 4.1.2.13). Catalysed by fructose-bisphosphate aldolase, class II: C6V83_03510.
D-Fructose 1-phosphate => D-Fructose 1,6-bisphosphate. ATP + D-Fructose 1-phosphate <=> ADP + D-Fructose 1,6-bisphosphate (R13203, EC 2.7.1.56). Catalysed by 1-phosphofructokinase: C6V83_09600.
D-Fructose => D-Fructose 1-phosphate. Protein N(pi)-phospho-L-histidine + D-Fructose <=> Protein histidine + D-Fructose 1-phosphate (R03232, EC 2.7.1.202). Catalysed by fructose PTS system EIIBC or EIIC component: C6V83_09595.
D-Allose 6-phosphate <=> D-Allulose 6-phosphate (R09030, EC 5.3.1.6). Catalysed by ribose 5-phosphate isomerase B: C6V83_08650.
D-Mannitol 1-phosphate <=> Mannitol. D-Mannitol 1-phosphate + H2O <=> Mannitol + Orthophosphate (R02167, EC 3.1.3.22). Catalysed by mannitol-1-/sugar-/sorbitol-6-phosphatase: C6V83_09230.

This pathway is Fructose and mannose metabolism - Gordonia iterans.
KEGG pathway git00051
Class: Metabolism > Carbohydrate metabolism

## Modules complete in this genome
GDP-Man biosynthesis, Fru-6P => GDP-Man (M01000)
